A KEGG organism pathway
Organism: Sporomusa silvacetica (Prokaryotes > Bacteria > other Bacillota > Sporomusa)
The steps and any description are KEGG's general ones. This genome's genes are matched to them by orthology.
Only part of this genome's gene assignments is listed here.

## Interactions and regulation (reference wiring, genes placed by orthology)
Key: -> activation, -| inhibition, => induced expression, =| repressed expression, --- binding, -+- dissociation, ..> indirect effect, -/- lost interaction, ... state change.
beta-Lactam antibiotics -| pbpF/mtgA_2; mrdA_1/mrdA_2; the complex of bepE_1 group (bepE_1, mdtB_1, bepE_2, bepE_4, mdtC, bepE_5, mdtB_2, mdtB_3, bepE_7, mdtB_4) + acrE_1 group (acrE_1, mdtA_1, acrE_2, acrA_1, macA_5, acrA_2, macA_6, mdtA_4, bepF_1, bepF_2) + tolC_1 group (tolC_1, tolC_2, SPSIL_005890 [tolC], SPSIL_007570 [tolC], SPSIL_038360 [tolC])
beta-Lactam antibiotics -> gsiA/oppF (indirect effect)
beta-Lactam antibiotics -> blaR1/mecR1
blaR1/mecR1 -| blaI

## Genes
blaI (SPSIL_026150): BlaI family transcriptional regulator, penicillinase repressor [K02171]
blaR1 (SPSIL_026160): bla regulator protein blaR1 [K02172]
mecR1 (SPSIL_026170): bla regulator protein blaR1 [K02172]
acrE_1 (SPSIL_005900): (GenBank) Multidrug export protein AcrE [K03585]
mdtA_1 (SPSIL_021060): (GenBank) Multidrug resistance protein MdtA [K03585]
acrE_2 (SPSIL_033450): (GenBank) Multidrug export protein AcrE [K03585]
acrA_1 (SPSIL_033570): (GenBank) Multidrug efflux pump subunit AcrA [K03585]
macA_5 (SPSIL_035200): (GenBank) Macrolide export protein MacA [K03585]
acrA_2 (SPSIL_038350): (GenBank) Multidrug efflux pump subunit AcrA [K03585]
macA_6 (SPSIL_038660): (GenBank) Macrolide export protein MacA [K03585]
mdtA_4 (SPSIL_038840): (GenBank) Multidrug resistance protein MdtA [K03585]
bepF_1 (SPSIL_051360): (GenBank) Efflux pump periplasmic linker BepF [K03585]
bepF_2 (SPSIL_053480): (GenBank) Efflux pump periplasmic linker BepF [K03585]
pbpF (SPSIL_025650): Penicillin-binding protein 1F [K05366; EC 2.4.99.28, 3.4.16.4]
mtgA_2 (SPSIL_027280): Biosynthetic peptidoglycan transglycosylase [K05366; EC 2.4.99.28, 3.4.16.4]
mrdA_1 (SPSIL_019940): Peptidoglycan D,D-transpeptidase MrdA [K05515; EC 3.4.16.4]
mrdA_2 (SPSIL_050440): Peptidoglycan D,D-transpeptidase MrdA [K05515; EC 3.4.16.4]
gsiA (SPSIL_017460): (GenBank) Glutathione import ATP-binding protein GsiA [K10823]
oppF (SPSIL_039170): (GenBank) Oligopeptide transport ATP-binding protein OppF [K10823]
SPSIL_005890: hypothetical protein [K12340]
tolC_1 (SPSIL_007360): (GenBank) Outer membrane protein TolC [K12340]
SPSIL_007570: hypothetical protein [K12340]
SPSIL_038360: hypothetical protein [K12340]
tolC_2 (SPSIL_043430): (GenBank) Outer membrane protein TolC [K12340]
bepE_1 (SPSIL_005910): (GenBank) Efflux pump membrane transporter BepE [K18138]
mdtB_1 (SPSIL_021070): (GenBank) Multidrug resistance protein MdtB [K18138]
bepE_2 (SPSIL_033440): (GenBank) Efflux pump membrane transporter BepE [K18138]
bepE_4 (SPSIL_033580): (GenBank) Efflux pump membrane transporter BepE [K18138]
mdtC (SPSIL_035190): (GenBank) Multidrug resistance protein MdtC [K18138]
bepE_5 (SPSIL_038340): (GenBank) Efflux pump membrane transporter BepE [K18138]
mdtB_2 (SPSIL_038650): (GenBank) Multidrug resistance protein MdtB [K18138]
mdtB_3 (SPSIL_038830): (GenBank) Multidrug resistance protein MdtB [K18138]
bepE_7 (SPSIL_051350): (GenBank) Efflux pump membrane transporter BepE [K18138]
mdtB_4 (SPSIL_053470): (GenBank) Multidrug resistance protein MdtB [K18138]

The pathway described above: beta-Lactam resistance - Sporomusa silvacetica
KEGG pathway ssid01501
Class: Human Diseases > Drug resistance: antimicrobial
